A KEGG organism pathway
Organism: Limosilactobacillus allomucosae (Prokaryotes > Bacteria > Bacilli > Limosilactobacillus)
Genes are placed on KEGG's reference pathway by orthology. The organism may not use every step.
Only part of this genome's gene assignments is listed here.

Reactions:
L-Tyrosine => L-Tyrosyl-tRNA(Tyr). ATP + L-Tyrosine + tRNA(Tyr) <=> AMP + Diphosphate + L-Tyrosyl-tRNA(Tyr) (R02918, EC 6.1.1.1). Catalysed by tyrosyl-tRNA synthetase: tyrS (ABC765_00305).
L-Alanine => L-Alanyl-tRNA. ATP + L-Alanine + tRNA(Ala) <=> AMP + Diphosphate + L-Alanyl-tRNA (R03038, EC 6.1.1.7). Catalysed by alanyl-tRNA synthetase: alaS (ABC765_02680).
L-Arginine => L-Arginyl-tRNA(Arg). ATP + L-Arginine + tRNA(Arg) <=> AMP + Diphosphate + L-Arginyl-tRNA(Arg) (R03646, EC 6.1.1.19). Catalysed by arginyl-tRNA synthetase: argS (ABC765_08125).
L-Asparagine => L-Asparaginyl-tRNA(Asn). ATP + L-Asparagine + tRNA(Asn) <=> AMP + Diphosphate + L-Asparaginyl-tRNA(Asn) (R03648, EC 6.1.1.22). Catalysed by asparaginyl-tRNA synthetase: asnS (ABC765_06800).
L-Asparaginyl-tRNA(Asn) => L-Aspartyl-tRNA(Asn). L-Asparaginyl-tRNA(Asn) + L-Glutamate + Orthophosphate + ADP <=> L-Aspartyl-tRNA(Asn) + L-Glutamine + ATP + H2O (R04212, EC 6.3.5.6). Catalysed by aspartyl-tRNA(Asn)/glutamyl-tRNA(Gln) amidotransferase subunit A: gatA (ABC765_09425); aspartyl-tRNA(Asn)/glutamyl-tRNA(Gln) amidotransferase subunit B: gatB (ABC765_09420); aspartyl-tRNA(Asn)/glutamyl-tRNA(Gln) amidotransferase subunit C: gatC (ABC765_09430).
L-Cysteine => L-Cysteinyl-tRNA(Cys). ATP + L-Cysteine + tRNA(Cys) <=> AMP + Diphosphate + L-Cysteinyl-tRNA(Cys) (R03650, EC 6.1.1.16). Catalysed by cysteinyl-tRNA synthetase: cysS (ABC765_01270).
L-Glutamate => L-Glutamyl-tRNA(Gln). ATP + L-Glutamate + tRNA(Gln) <=> AMP + Diphosphate + L-Glutamyl-tRNA(Gln) (R03651, EC 6.1.1.24). Catalysed by nondiscriminating glutamyl-tRNA synthetase: gltX (ABC765_01260).
Glutaminyl-tRNA => L-Glutamyl-tRNA(Gln). Glutaminyl-tRNA + L-Glutamate + Orthophosphate + ADP <=> L-Glutamyl-tRNA(Gln) + L-Glutamine + ATP + H2O (R03905, EC 6.3.5.7). Catalysed by aspartyl-tRNA(Asn)/glutamyl-tRNA(Gln) amidotransferase subunit A: gatA; aspartyl-tRNA(Asn)/glutamyl-tRNA(Gln) amidotransferase subunit B: gatB; aspartyl-tRNA(Asn)/glutamyl-tRNA(Gln) amidotransferase subunit C: gatC.
Glycine => Glycyl-tRNA(Gly). ATP + Glycine + tRNA(Gly) <=> AMP + Diphosphate + Glycyl-tRNA(Gly) (R03654, EC 6.1.1.14). Catalysed by glycyl-tRNA synthetase alpha chain: glyQ (ABC765_04250); glycyl-tRNA synthetase beta chain: glyS (ABC765_04255).
L-Histidine => L-Histidyl-tRNA(His). ATP + L-Histidine + tRNA(His) <=> AMP + Diphosphate + L-Histidyl-tRNA(His) (R03655, EC 6.1.1.21). Catalysed by histidyl-tRNA synthetase: hisS (ABC765_04160).
L-Isoleucine => L-Isoleucyl-tRNA(Ile). ATP + L-Isoleucine + tRNA(Ile) <=> AMP + Diphosphate + L-Isoleucyl-tRNA(Ile) (R03656, EC 6.1.1.5). Catalysed by isoleucyl-tRNA synthetase: ileS (ABC765_03130).
L-Leucine => L-Leucyl-tRNA. ATP + L-Leucine + tRNA(Leu) <=> AMP + Diphosphate + L-Leucyl-tRNA (R03657, EC 6.1.1.4). Catalysed by leucyl-tRNA synthetase: leuS (ABC765_08650).
L-Lysine => L-Lysyl-tRNA. ATP + L-Lysine + tRNA(Lys) <=> AMP + Diphosphate + L-Lysyl-tRNA (R03658, EC 6.1.1.6). Catalysed by lysyl-tRNA synthetase, class II: lysS (ABC765_01085).
L-Methionine => L-Methionyl-tRNA. ATP + L-Methionine + tRNA(Met) <=> AMP + Diphosphate + L-Methionyl-tRNA (R03659, EC 6.1.1.10). Catalysed by methionyl-tRNA synthetase: metG (ABC765_00855).
L-Methionyl-tRNA + 10-Formyltetrahydrofolate <=> Tetrahydrofolate + N-Formylmethionyl-tRNA (R03940, EC 2.1.2.9). Catalysed by methionyl-tRNA formyltransferase: fmt (ABC765_07555).
L-Phenylalanine => L-Phenylalanyl-tRNA(Phe). ATP + L-Phenylalanine + tRNA(Phe) <=> AMP + Diphosphate + L-Phenylalanyl-tRNA(Phe) (R03660, EC 6.1.1.20). Catalysed by phenylalanyl-tRNA synthetase alpha chain: pheS (ABC765_07880); phenylalanyl-tRNA synthetase beta chain: pheT (ABC765_07875).
L-Serine => L-Seryl-tRNA(Ser). ATP + L-Serine + tRNA(Ser) <=> AMP + Diphosphate + L-Seryl-tRNA(Ser) (R03662, EC 6.1.1.11). Catalysed by seryl-tRNA synthetase: serS (ABC765_00285).
L-Threonine => L-Threonyl-tRNA(Thr). ATP + L-Threonine + tRNA(Thr) <=> AMP + Diphosphate + L-Threonyl-tRNA(Thr) (R03663, EC 6.1.1.3). Catalysed by threonyl-tRNA synthetase: thrS (ABC765_10940).
L-Tryptophan => L-Tryptophanyl-tRNA(Trp). ATP + L-Tryptophan + tRNA(Trp) <=> AMP + Diphosphate + L-Tryptophanyl-tRNA(Trp) (R03664, EC 6.1.1.2). Catalysed by tryptophanyl-tRNA synthetase: trpS (ABC765_00300).
L-Aspartate => L-Aspartyl-tRNA(Asp). tRNA(Asp) + L-Aspartate + ATP <=> L-Aspartyl-tRNA(Asp) + Diphosphate + AMP (R05577, EC 6.1.1.12). Catalysed by aspartyl-tRNA synthetase: aspS (ABC765_04165).
L-Glutamate => L-Glutamyl-tRNA(Glu). tRNA(Glu) + L-Glutamate + ATP <=> L-Glutamyl-tRNA(Glu) + Diphosphate + AMP (R05578, EC 6.1.1.24). Catalysed by nondiscriminating glutamyl-tRNA synthetase: gltX.
L-Serine => L-Seryl-tRNA(Sec). ATP + L-Serine + tRNA(Sec) <=> AMP + Diphosphate + L-Seryl-tRNA(Sec) (R08218, EC 6.1.1.11). Catalysed by seryl-tRNA synthetase: serS.

Other genes on the map:
ABC765_09730: tRNA-Arg [K14219]
ABC765_05325: tRNA-Asn [K14220]
ABC765_05480: tRNA-Asp [K14221]
ABC765_02970: tRNA-Glu [K14224]
ABC765_02915: tRNA-Pro [K14232]

This pathway is Aminoacyl-tRNA biosynthesis - Limosilactobacillus allomucosae.
KEGG pathway lalo00970
Class: Genetic Information Processing > Translation
